Organism: Adonisia turfae CCMR0081. Proteins placed by automatic annotation (unreviewed entries).

Sub-pathway: acetyl-CoA from acetate
Step 1 of 2: acetate kinase (EC 2.7.2.1). Genes: ackA (DXZ20_24130, A0A6M0RS67)
  acetate + ATP = acetyl phosphate + ADP [RHEA:11352]

Pathway: acetyl-CoA biosynthesis (metabolic intermediate biosynthesis) in Adonisia turfae CCMR0081.
